Transport, Outer Membrane Porin in Lysinibacillus sinduriensis BLB 1 JCM 15800
Subsystem of EMBL GEMs Lysinibacillus sinduriensis BLB 1 JCM 15800, a genome-scale metabolic model of Lysinibacillus sinduriensis BLB 1 JCM 15800. It holds 70 reactions and 1 gene.
The model file names no subsystems; reactions are grouped by the subsystem or pathway that their identifiers have in BiGG, VMH, KEGG or MetaCyc, so a group may be only a fragment of its pathway.

reaction | equation | compartment | EC | gene rule | PMID
LalaDgluMdap (tripeptide) transport via diffusion (extracellular to periplasm) | L-alanine-D-glutamate-meso-2,6-diaminoheptanedioate [extracellular space] <=> L-alanine-D-glutamate-meso-2,6-diaminoheptanedioate [periplasm] | several | - | - | -
Acetoacetate transport via diffusion (extracellular to periplasm) | Acetoacetate [extracellular space] <=> Acetoacetate [periplasm] | several | - | - | -
Acetate transport via diffusion (extracellular to periplasm) | Acetate [extracellular space] <=> Acetate [periplasm] | several | - | WP_052130208.1 | -
L-alanine transport via diffusion (extracellular to periplasm) | L-Alanine [extracellular space] <=> L-Alanine [periplasm] | several | - | - | -
GlcNAc-anhMurNAc transport via diffusion (extracellular to periplasm) | N-Acetyl-D-glucosamine(anhydrous)N-Acetylmuramic acid [extracellular space] <=> N-Acetyl-D-glucosamine(anhydrous)N-Acetylmuramic acid [periplasm] | several | - | - | -
Beta-alanine transport via diffusion (extracellular to periplasm) | Beta-Alanine [extracellular space] <=> Beta-Alanine [periplasm] | several | - | - | -
Butanesulfonate transport via diffusion (extracellular to periplasm) | Butanesulfonate [extracellular space] <=> Butanesulfonate [periplasm] | several | - | WP_052130208.1 | -
Butyrate transport via diffusion (extracellular to periplasm) | Butyrate (n-C4:0) [extracellular space] <=> Butyrate (n-C4:0) [periplasm] | several | - | WP_052130208.1 | -
Calcium (Ca+2) transport via diffusion (extracellular to periplasm) | Calcium [extracellular space] <=> Calcium [periplasm] | several | 3.6.3.8 | WP_052130208.1 | -
Cadmium (Cd+2) transport via diffusion (extracellular to periplasm) | Cadmium [extracellular space] <=> Cadmium [periplasm] | several | - | WP_052130208.1 | -
L-Cysteinylglycine transport via diffusion (extracellular to periplasm) | Cys-Gly [extracellular space] <=> Cys-Gly [periplasm] | several | - | - | -
Chloride (Cl-1) transport via diffusion (extracellular to periplasm) | Chloride [extracellular space] <=> Chloride [periplasm] | several | - | WP_052130208.1 | -
CO2 transport via diffusion (extracellular to periplasm) | CO2 [extracellular space] <=> CO2 [periplasm] | several | - | WP_052130208.1 | -
Cobalt (Co+2) transport via diffusion (extracellular to periplasm) | Co2+ [extracellular space] <=> Co2+ [periplasm] | several | - | WP_052130208.1 | -
L-carnitine transport via diffusion (extracellular to periplasm) | L-Carnitine [extracellular space] <=> L-Carnitine [periplasm] | several | - | - | -
Copper (Cu+2) transport via diffusion (extracellular to periplasm) | Cu2+ [extracellular space] <=> Cu2+ [periplasm] | several | - | WP_052130208.1 | -
L-cysteine transport via diffusion (extracellular to periplasm) | L-Cysteine [extracellular space] <=> L-Cysteine [periplasm] | several | - | - | -
Decanoate transport via diffusion (extracellular to periplasm) | Decanoate (n-C10:0) [extracellular space] <=> Decanoate (n-C10:0) [periplasm] | several | - | - | -
D-serine transport via diffusion (extracellular to periplasm) | D-Serine [extracellular space] <=> D-Serine [periplasm] | several | - | - | -
Ethanesulfonate transport via diffusion (extracellular to periplasm) | Ethanesulfonate [extracellular space] <=> Ethanesulfonate [periplasm] | several | - | WP_052130208.1 | -
Ethanol transport via diffusion (extracellular to periplasm) | Ethanol [extracellular space] <=> Ethanol [periplasm] | several | - | WP_052130208.1 | -
Iron (II) transport via diffusion (extracellular to periplasm) | Fe2+ [extracellular space] <=> Fe2+ [periplasm] | several | - | WP_052130208.1 | -
Iron (III) transport via diffusion (extracellular to periplasm) | Fe3+ [extracellular space] <=> Fe3+ [periplasm] | several | - | WP_052130208.1 | -
Formate transport via diffusion (extracellular to periplasm) | Formate [extracellular space] <=> Formate [periplasm] | several | - | WP_052130208.1 | -
Glycero-3-phosphoethanolamine transport via diffusion (extracellular to periplasm) | Sn-Glycero-3-phosphoethanolamine [extracellular space] <=> Sn-Glycero-3-phosphoethanolamine [periplasm] | several | - | - | -
D-galacturonate transport via diffusion (extracellular to periplasm) | D-Galacturonate [extracellular space] <=> D-Galacturonate [periplasm] | several | - | WP_052130208.1 | -
Gamma-butyrobetaine transport via diffusion (extracellular to periplasm) | Gamma-butyrobetaine [extracellular space] <=> Gamma-butyrobetaine [periplasm] | several | - | - | -
D-glucuronat transport via diffusion (extracellular to periplasm) | D-Glucuronate [extracellular space] <=> D-Glucuronate [periplasm] | several | - | WP_052130208.1 | -
Glycine betaine transport via diffusion (extracellular to periplasm) | Glycine betaine [extracellular space] <=> Glycine betaine [periplasm] | several | - | - | -
Glycerol-3-phosphate transport via diffusion (extracellular to periplasm) | Glycerol 3-phosphate [extracellular space] <=> Glycerol 3-phosphate [periplasm] | several | - | - | -
Glycerol transport via diffusion (extracellular to periplasm) | Glycerol [extracellular space] <=> Glycerol [periplasm] | several | - | WP_052130208.1 | -
Glycine transport via diffusion (extracellular to periplasm) | Glycine [extracellular space] <=> Glycine [periplasm] | several | - | - | -
H2O transport via diffusion (extracellular to periplasm) | H2O [extracellular space] <=> H2O [periplasm] | several | - | WP_052130208.1 (can also be spontaneous) | -
Hydrogen transport via diffusion (extracellular to periplasm) | H2 [extracellular space] <=> H2 [periplasm] | several | - | WP_052130208.1 | -
Proton transport via diffusion (extracellular to periplasm) | H+ [extracellular space] <=> H+ [periplasm] | several | - | WP_052130208.1 | -
Hypoxanthine transport via diffusion (extracellular to periplasm) | Hypoxanthine [extracellular space] <=> Hypoxanthine [periplasm] | several | - | WP_052130208.1 | -
L-isoleucine transport via diffusion (extracellular to periplasm) | L-Isoleucine [extracellular space] <=> L-Isoleucine [periplasm] | several | - | WP_052130208.1 | -
Isethionate transport via diffusion (extracellular to periplasm) | Isethionic acid [extracellular space] <=> Isethionic acid [periplasm] | several | - | WP_052130208.1 | -
Potassium transport via diffusion (extracellular to periplasm) | Potassium [extracellular space] <=> Potassium [periplasm] | several | - | WP_052130208.1 | -
L-alanyl-L-glutamate transport via diffusion (extracellular to periplasm) | L-alanine-L-glutamate [extracellular space] <=> L-alanine-L-glutamate [periplasm] | several | - | - | -
L-leucine transport via diffusion (extracellular to periplasm) | L-Leucine [extracellular space] <=> L-Leucine [periplasm] | several | - | WP_052130208.1 | -
L-lysine transport via diffusion (extracellular to periplasm) | L-Lysine [extracellular space] <=> L-Lysine [periplasm] | several | - | WP_052130208.1 | -
Methanol transport via diffusion (extracellular to periplasm) | Methanol [extracellular space] <=> Methanol [periplasm] | several | - | WP_052130208.1 | -
Magnesium (Mg+2) transport via diffusion (extracellular to periplasm) | Magnesium [extracellular space] <=> Magnesium [periplasm] | several | - | WP_052130208.1 | -
Manganese (Mn+2) transport via diffusion (extracellular to periplasm) | Mn2+ [extracellular space] <=> Mn2+ [periplasm] | several | - | WP_052130208.1 | -
Molybdate transport via diffusion (extracellular to periplasm) | Molybdate [extracellular space] <=> Molybdate [periplasm] | several | - | WP_052130208.1 | -
Methanesulfonate transport via diffusion (extracellular to periplasm) | Methanesulfonate [extracellular space] <=> Methanesulfonate [periplasm] | several | - | WP_052130208.1 | -
Sodium transport via diffusion (extracellular to periplasm) | Sodium [extracellular space] <=> Sodium [periplasm] | several | - | WP_052130208.1 | -
Ammonia transport via diffusion (extracellular to periplasm) | Ammonium [extracellular space] <=> Ammonium [periplasm] | several | - | WP_052130208.1 (can also be spontaneous) | -
Nickel transport via diffusion (extracellular to periplasm) | Nickel [extracellular space] <=> Nickel [periplasm] | several | - | WP_052130208.1 | -
Nitrite transport via diffusion (extracellular to periplasm) | Nitrite [extracellular space] <=> Nitrite [periplasm] | several | - | WP_052130208.1 | -
Nitrate transport via diffusion (extracellular to periplasm) | Nitrate [extracellular space] <=> Nitrate [periplasm] | several | - | WP_052130208.1 | -
Octanoate transport via diffusion (extracellular to periplasm) | Octanoate (n-C8:0) [extracellular space] <=> Octanoate (n-C8:0) [periplasm] | several | - | - | -
Phosphate transport via diffusion (extracellular to periplasm) | Phosphate [extracellular space] <=> Phosphate [periplasm] | several | - | WP_052130208.1 | -
Pantothenate transport via diffusion (extracellular to periplasm) | (R)-Pantothenate [extracellular space] <=> (R)-Pantothenate [periplasm] | several | - | - | -
Propionate transport via diffusion | Propionate (n-C3:0) [extracellular space] <=> Propionate (n-C3:0) [periplasm] | several | - | WP_052130208.1 | -
3-phenylpropionate transport via diffusion (extracellular to periplasm) | Phenylpropanoate [extracellular space] <=> Phenylpropanoate [periplasm] | several | - | - | -
L-Prolinylglycine transport via diffusion (extracellular to periplasm) | L-Prolinylglycine [extracellular space] <=> L-Prolinylglycine [periplasm] | several | - | - | -
Pyruvate transport via diffusion (extracellular to periplasm) | Pyruvate [extracellular space] <=> Pyruvate [periplasm] | several | - | WP_052130208.1 | -
Ribose transport via diffusion (extracellular to periplasm) | D-Ribose [extracellular space] <=> D-Ribose [periplasm] | several | - | - | -
L-serine transport via diffusion (extracellular to periplasm) | L-Serine [extracellular space] <=> L-Serine [periplasm] | several | - | - | -
Shikimate transport via diffusion (extracellular to periplasm) | Shikimate [extracellular space] <=> Shikimate [periplasm] | several | - | - | -
Sulfite transport via diffusion (extracellular to periplasm) | Sulfite [extracellular space] <=> Sulfite [periplasm] | several | - | WP_052130208.1 | -
Sulfate transport via diffusion (extracellular to periplasm) | Sulfate [extracellular space] <=> Sulfate [periplasm] | several | - | WP_052130208.1 | -
Sulfoaceate transport via diffusion (extracellular to periplasm) | Sulfoacetate [extracellular space] <=> Sulfoacetate [periplasm] | several | - | WP_052130208.1 | -
Taurine transport via diffusion (extracellular to periplasm) | Taurine [extracellular space] <=> Taurine [periplasm] | several | - | WP_052130208.1 | -
L-threonine transport via diffusion (extracellular to periplasm) | L-Threonine [extracellular space] <=> L-Threonine [periplasm] | several | - | - | -
Thiosulfate transport via diffusion (extracellular to periplasm) | Thiosulfate [extracellular space] <=> Thiosulfate [periplasm] | several | - | WP_052130208.1 | -
D-xylose transport via diffusion (extracellular to periplasm) | D-Xylose [extracellular space] <=> D-Xylose [periplasm] | several | - | - | -
Zinc (Zn+2) transport via diffusion (extracellular to periplasm) | Zinc [extracellular space] <=> Zinc [periplasm] | several | - | WP_052130208.1 | -